Hydrogen sulfide biosynthesis in Thermohalobaculum xanthum

Class: Sulfur metabolism. Proteins placed by automatic annotation (unreviewed entries).

Sub-pathway: sulfite from sulfate
Step 1 of 3: sulfate adenylyltransferase (EC 2.7.7.4); adenylyl-sulfate kinase (EC 2.7.1.25). Genes: cysC (H0I76_11710, A0A8J7M8V6)
  sulfate + ATP + H(+) = adenosine 5'-phosphosulfate + diphosphate [RHEA:18133]
  adenosine 5'-phosphosulfate + ATP = 3'-phosphoadenylyl sulfate + ADP + H(+) [RHEA:24152]
